Inositol phosphate metabolism - Sphaerobacter thermophilus
KEGG pathway sti00562
Organism: Sphaerobacter thermophilus (Prokaryotes > Bacteria > Thermomicrobiota > Sphaerobacter)
Derived from the reference map by orthology, which does not show that the pathway is active here.
Class: Metabolism > Carbohydrate metabolism

Reactions:
1D-myo-Inositol 3-phosphate => myo-Inositol. 1D-myo-Inositol 3-phosphate + H2O <=> myo-Inositol + Orthophosphate (R01187, EC 3.1.3.25). Catalysed by myo-inositol-1(or 4)-monophosphatase: Sthe_0916.
Inositol 1-phosphate => myo-Inositol. Inositol 1-phosphate + H2O <=> myo-Inositol + Orthophosphate (R01185, EC 3.1.3.25). Catalysed by myo-inositol-1(or 4)-monophosphatase: Sthe_0916.
Glycerone phosphate => D-Glyceraldehyde 3-phosphate. D-Glyceraldehyde 3-phosphate <=> Glycerone phosphate (R01015, EC 5.3.1.1). Catalysed by triosephosphate isomerase (TIM): Sthe_1251.
myo-Inositol 4-phosphate => myo-Inositol. myo-Inositol 4-phosphate + H2O <=> myo-Inositol + Orthophosphate (R01186, EC 3.1.3.25). Catalysed by myo-inositol-1(or 4)-monophosphatase: Sthe_0916.
D-Glucose 6-phosphate <=> 1D-myo-Inositol 3-phosphate (R07324, EC 5.5.1.4). Catalysed by myo-inositol-1-phosphate synthase: Sthe_1716.
